Lipoprotein biosynthesis (N-acyl transfer) in Vibrio sinensis

Class: Protein modification. Proteins placed by automatic annotation (unreviewed entries).

Member: apolipoprotein N-acyltransferase (EC 2.3.1.269). Genes: lnt (DZ860_09925, A0A3A6R5K8)
  N-terminal S-1,2-diacyl-sn-glyceryl-L-cysteinyl-[lipoprotein] + a glycerophospholipid = N-acyl-S-1,2-diacyl-sn-glyceryl-L-cysteinyl-[lipoprotein] + a 2-acyl-sn-glycero-3-phospholipid + H(+) [RHEA:48228]
